AMP biosynthesis via salvage pathway in Sandaracinus amylolyticus

Class: Purine metabolism. Proteins placed by automatic annotation (unreviewed entries).

Sub-pathway: AMP from ADP
Step 1 of 1: adenylate kinase (EC 2.7.4.3). Genes: adk (DB32_007771, A0A0F6YMC9)
  AMP + ATP = 2 ADP [RHEA:12973]

Sub-pathway: AMP from adenine
Step 1 of 1: adenine phosphoribosyltransferase (EC 2.4.2.7). Genes: apt (DB32_004596, A0A0F6YJU9)
  AMP + diphosphate = 5-phospho-alpha-D-ribose 1-diphosphate + adenine [RHEA:16609]
